GMP biosynthesis via salvage pathway in Mesocricetibacter intestinalis

Class: Purine metabolism. Proteins placed by automatic annotation (unreviewed entries).

Sub-pathway: GMP from guanine
Step 1 of 1: hypoxanthine phosphoribosyltransferase (EC 2.4.2.8); xanthine phosphoribosyltransferase (EC 2.4.2.22). Genes: gpt (EDC45_1959, A0A4R6VAR2)
  GMP + diphosphate = guanine + 5-phospho-alpha-D-ribose 1-diphosphate [RHEA:25424]
  IMP + diphosphate = hypoxanthine + 5-phospho-alpha-D-ribose 1-diphosphate [RHEA:17973]
  XMP + diphosphate = xanthine + 5-phospho-alpha-D-ribose 1-diphosphate [RHEA:10800]
